# Hydrogenibacillus sp. N12

Carbohydrate-active enzymes of this genome, by CAZy family (locus or protein name [GenBank protein]).
Taxonomy ID: 2866627
Lineage: cellular organisms; Bacteria; Bacillati; Bacillota; Bacilli; Caryophanales; Caryophanales incertae sedis; Caryophanales Family X. Incertae Sedis; Hydrogenibacillus; unclassified Hydrogenibacillus
Glycoside Hydrolases (GH) in 10 proteins; GlycosylTransferases (GT) in 27 proteins; Carbohydrate Esterases (CE) in 4 proteins; Carbohydrate-Binding Modules (CBM) in 3 proteins

GH1
  K2M58_09570 [QZA32532.1]
GH2
  K2M58_11845 [QZA32915.1]
GH13
  K2M58_05705 [QZA34191.1]
GH18
  K2M58_05980 [QZA34039.1]
GH23
  K2M58_10205 [QZA32641.1]
GH25
  K2M58_00105 (fragment) [QZA33040.1]
GH114
  K2M58_03195 (fragment) [QZA33560.1]
  K2M58_03200 (fragment) [QZA34134.1]
GH130
  K2M58_09540 [QZA32526.1]
GT2
  K2M58_07615 [QZA32201.1]
  K2M58_09615 [QZA32540.1]
  K2M58_06480 [QZA32005.1]
  K2M58_09605 [QZA32538.1]
  K2M58_09610 [QZA32539.1]
  K2M58_06600 [QZA32024.1]
GT4
  K2M58_08830 [QZA32416.1]
  K2M58_11585 [QZA32871.1]
  K2M58_11580 [QZA32870.1]
  K2M58_07540 [QZA32187.1]
  K2M58_11595 [QZA32873.1]
  K2M58_05045 [QZA33878.1]
  K2M58_10140 (BshA) [QZA32629.1]
  K2M58_05035 [QZA33876.1]
GT26
  K2M58_11785 [QZA32905.1]
GT28
  K2M58_07970 [QZA32264.1]
  K2M58_01785 [QZA33317.1]
  K2M58_01695 [QZA33300.1]
  K2M58_09370 [QZA32506.1]
  K2M58_11460 [QZA32848.1]
GT51
  K2M58_09970 [QZA32602.1]
  K2M58_12225 [QZA32983.1]
GT108
  K2M58_05055 [QZA34176.1]
GT119
  K2M58_05370 (FtsW) [QZA33934.1]
  K2M58_05470 (FtsW) [QZA33952.1]
  K2M58_04380 [QZA33757.1]
GTnc
  K2M58_08835 [QZA34257.1]
CE4
  K2M58_06085 (PdaA) [QZA34056.1]
  K2M58_00825 [QZA33161.1]
  K2M58_02295 [QZA33398.1]
CE9
  K2M58_03925 (NagA) (fragment) [QZA33683.1]
CBM50
  K2M58_12345 [QZA33004.1]
  K2M58_06130 [QZA34063.1]
CBM50+CBM50+GH18
  K2M58_11010 [QZA32770.1]